Thiamine diphosphate biosynthesis in Polymorphum gilvum SL003B-26A1

Class: Cofactor biosynthesis. Proteins placed by automatic annotation (unreviewed entries).

Sub-pathway: 4-methyl-5-(2-phosphoethyl)-thiazole from 5-(2-hydroxyethyl)-4-methylthiazole
Step 1 of 1: hydroxyethylthiazole kinase (EC 2.7.1.50). Genes: thiM (SL003B_1478, F2J399)
  5-(2-hydroxyethyl)-4-methylthiazole + ATP = 4-methyl-5-(2-phosphooxyethyl)-thiazole + ADP + H(+) [RHEA:24212]

Sub-pathway: thiamine diphosphate from thiamine phosphate
Step 1 of 1: thiamine-phosphate kinase (EC 2.7.4.16). Genes: thiL (SL003B_1922, F2IWM3)
  thiamine phosphate + ATP = thiamine diphosphate + ADP [RHEA:15913]

Not placed at a step:
Member: aminopyrimidine aminohydrolase (EC 3.5.99.2). Genes: tenA (SL003B_2357, F2J0U6)
  4-amino-5-aminomethyl-2-methylpyrimidine + H2O = 4-amino-5-hydroxymethyl-2-methylpyrimidine + NH4(+) [RHEA:31799]
  thiamine + H2O = 5-(2-hydroxyethyl)-4-methylthiazole + 4-amino-5-hydroxymethyl-2-methylpyrimidine + H(+) [RHEA:17509]
Other members. Genes: SL003B_1479 (F2J3A0)
